Organism: Glareola pratincola. Proteins placed by automatic annotation (unreviewed entries).

Other members. Genes: Th_1 (GLAPRA_R01994, A0A7L4LSU9)

Pathway: dopamine biosynthesis (catecholamine biosynthesis) in Glareola pratincola.
